Organism: Mus musculus (translated from human by orthology)
Evidence: text mining, prediction, high-throughput screens or automatic expansion of pathway diagrams; not curated as such by hand

Text-mined or predicted regulation:
1. Transcription factors without a cited paper, each regulates transcription of [this gene product]: Egr1, Fos, Hnf4a [PAZAR, DoRothEA confidence D]

Target: Il11ra2
Identifier: P70225
Protein name: Interleukin-11 receptor subunit alpha-2